Transport, Outer Membrane in Nesterenkonia jeotgali CD08 7
Subsystem of EMBL GEMs Nesterenkonia jeotgali CD08 7, a genome-scale metabolic model of Nesterenkonia jeotgali CD08 7. It holds 8 reactions and 1 gene.
The model file names no subsystems; reactions are grouped by the subsystem or pathway that their identifiers have in BiGG, VMH, KEGG or MetaCyc, so a group may be only a fragment of its pathway.

reaction | equation | compartment | EC | gene rule | PMID
ASO4tex: Arsenate transporter (extracellular to periplasm) | Arsenate [extracellular space] <-> Arsenate [periplasm] | several | - | - | -
BZALtex: Benzaldehyde transport via diffusion (Extra-organism to periplasm) | Benzaldehyde [periplasm] <-> Benzaldehyde [extracellular space] | several | - | - | -
FEENTERtonex: Fe-enterobactin transport via ton system (extracellular) | Fe-enterobactin [extracellular space] + H+ [periplasm] -> H+ [cytosol] + Fe-enterobactin [periplasm] | several | - | - | -
HPAtex: 4-hydroxyphenylacetate transport via diffusion (extracellular to periplasm) | 4-Hydroxyphenylacetate [extracellular space] <-> 4-Hydroxyphenylacetate [periplasm] | several | - | WP_058887927.1 | -
PHEMEtiex: Protoheme transport irreversible out via diffusion (periplasm to extracellular) | Protoheme [periplasm] -> Protoheme [extracellular space] | several | - | - | -
SALCHS4FEtonex: Salmochelin S4 Fe III transport via ton system extracellular | H+ [periplasm] + Salmochelin-S4-Fe-III [extracellular space] -> H+ [cytosol] + Salmochelin-S4-Fe-III [periplasm] | several | - | - | -
VANLNtex: Vanillin transport via diffusion  extracellular to periplasm | Vanillin [extracellular space] <-> Vanillin [periplasm] | several | - | - | -
VANLTtex: Vanillate transport via diffusion  extracellular to periplasm | Vanillate [extracellular space] <-> Vanillate [periplasm] | several | - | - | -